TCA cycle II (plants and fungi)

Organism: Solanum tuberosum
Source: PotatoCyc table of 20230103 (computationally predicted pathway/genome database)

Identifier: PWY-5690
Synonyms: TCA cycle -- aerobic respiration; tricarboxylic acid cycle; citric acid cycle; Szent-Gyorgyi-Krebs cycle; Krebs cycle
Pathway class: TCA cycle
Part of: superpathway of cytosolic glycolysis (plants), pyruvate dehydrogenase and TCA cycle
Evidence in the reference record: computational

Summary (from the reference record of this pathway):
One of the main differences between the eukaryotic TCA cycle (described in this pathway) and the prokaryotic TCA cycle I (prokaryotic) is that the later contains an alternative route between (S)-malate and oxaloacetate, catalyzed by the enzyme malate:quinone oxidoreductase (EC 1.1.99.16). That enzyme is found in some bacteria, but is absence from most eukaryotes, in which the reaction is catalyzed only by the mitochondrial malate dehydrogenase (EC 1.1.1.37). Another difference concerns the enzyme isocitrate dehydrogenase. Prokaryotes possess only an isocitrate dehydrogenase (NADP-dependent) form, which supports both respiration via the TCA cycle and glutamate biosynthesis for anabolic reactions. Eukaryotes, on the other hand, have two types of the enzyme - NADP-dependent forms (EC 1.1.1.42) and NAD-dependent forms (EC 1.1.1.41). It has been shown that the NADP-dependent enzymes are involved primarily in glutamate biosynthesis, while the NAD-dependent enzymes are involved in respiration [PMID 2198251].

Reaction steps:
1. fumarate + H2O <=> (S)-malate (EC 4.2.1.2; FUMHYDR-RXN)
   enzyme: fumarase C, encoded by Soltu.DM.09G023760
   follows step 9
2. (S)-malate + NAD+ <=> oxaloacetate + NADH + H+ (EC 1.1.1.37; MALATE-DEH-RXN)
   enzyme: malate dehydrogenase, encoded by Soltu.DM.01G031350, Soltu.DM.01G045790, Soltu.DM.02G007400, Soltu.DM.03G030110, Soltu.DM.07G023810, Soltu.DM.09G026740, Soltu.DM.09G027890, Soltu.DM.12G030010
3. acetyl-CoA + H2O + oxaloacetate => citrate + coenzyme A + H+ (EC 2.3.3.3, 2.3.3.16, 2.3.3.1; CITSYN-RXN)
   enzyme: citrate synthase, encoded by Soltu.DM.01G028520, Soltu.DM.07G021850, Soltu.DM.12G028700
4. citrate <=> cis-aconitate + H2O (EC 4.2.1.3; ACONITATEDEHYDR-RXN)
   enzyme: aconitate hydratase, encoded by Soltu.DM.07G017750, Soltu.DM.07G026310, Soltu.DM.10G024240, Soltu.DM.12G023250
5. cis-aconitate + H2O <=> D-threo-isocitrate (EC 4.2.1.3; ACONITATEHYDR-RXN)
   enzyme: aconitate hydratase, encoded by Soltu.DM.07G017750, Soltu.DM.07G026310, Soltu.DM.10G024240, Soltu.DM.12G023250
6. NAD+ + D-threo-isocitrate => 2-oxoglutarate + NADH + CO2 (EC 1.1.1.286, 1.1.1.41; ISOCITRATE-DEHYDROGENASE-NAD+-RXN)
   enzyme: isocitrate dehydrogenase, encoded by Soltu.DM.02G000510, Soltu.DM.02G022860, Soltu.DM.08G023870, Soltu.DM.10G018070
7. 2-oxoglutarate + coenzyme A + NAD+ => succinyl-CoA + CO2 + NADH (EC 1.2.1.105; 2OXOGLUTARATEDEH-RXN)
   no enzyme is linked to this step in the database
8. succinyl-CoA + ADP + phosphate <=> succinate + coenzyme A + ATP (EC 6.2.1.5; SUCCCOASYN-RXN)
   enzyme: succinyl-CoA synthetase, encoded by Soltu.DM.01G003320, Soltu.DM.02G000940, Soltu.DM.06G034180
9. an electron-transfer quinone + succinate [in] <=> an electron-transfer quinol + fumarate [in] (EC 1.3.5.1; RXN-14971; location: inner membrane (sensu Gram-negative Bacteria))
   enzyme: succinate dehydrogenase, encoded by Soltu.DM.01G036200, Soltu.DM.02G025210, Soltu.DM.02G027980, Soltu.DM.02G033740, Soltu.DM.04G021510, Soltu.DM.04G021520, Soltu.DM.04G034030, Soltu.DM.06G028710, Soltu.DM.06G029290, Soltu.DM.11G024650, Soltu.DM.12G005620

Genes (34): Soltu.DM.09G023760, Soltu.DM.01G031350, Soltu.DM.01G045790, Soltu.DM.02G007400, Soltu.DM.03G030110, Soltu.DM.07G023810, Soltu.DM.09G026740, Soltu.DM.09G027890, Soltu.DM.12G030010, Soltu.DM.01G028520, Soltu.DM.07G021850, Soltu.DM.12G028700, Soltu.DM.07G017750, Soltu.DM.07G026310, Soltu.DM.10G024240, Soltu.DM.12G023250, Soltu.DM.02G000510, Soltu.DM.02G022860, Soltu.DM.08G023870, Soltu.DM.10G018070, Soltu.DM.01G003320, Soltu.DM.02G000940, Soltu.DM.06G034180, Soltu.DM.01G036200, Soltu.DM.02G025210, Soltu.DM.02G027980, Soltu.DM.02G033740, Soltu.DM.04G021510, Soltu.DM.04G021520, Soltu.DM.04G034030, Soltu.DM.06G028710, Soltu.DM.06G029290, Soltu.DM.11G024650, Soltu.DM.12G005620
